Pathway: Pantothenate and CoA biosynthesis - Mammaliicoccus fleurettii
KEGG pathway sff00770
Organism: Mammaliicoccus fleurettii (Prokaryotes > Bacteria > Bacilli > Mammaliicoccus)
The steps and any description are KEGG's general ones. This genome's genes are matched to them by orthology.
Class: Metabolism > Metabolism of cofactors and vitamins

[Pantothenate biosynthesis, valine/L-aspartate => pantothenate (module M00119, complete in this genome)]
Step 1: L-Valine <=> 3-Methyl-2-oxobutanoic acid. L-Valine + 2-Oxoglutarate <=> 3-Methyl-2-oxobutanoic acid + L-Glutamate (R01214, EC 2.6.1.42). Catalysed by branched-chain amino acid aminotransferase: FOB90_08990.
Step 2: 3-Methyl-2-oxobutanoic acid => 2-Dehydropantoate. 5,10-Methylenetetrahydrofolate + 3-Methyl-2-oxobutanoic acid + H2O <=> Tetrahydrofolate + 2-Dehydropantoate (R01226, EC 2.1.2.11). Catalysed by 3-methyl-2-oxobutanoate hydroxymethyltransferase: panB (FOB90_08305).
Step 3: 2-Dehydropantoate <=> (R)-Pantoate. (R)-Pantoate + NADP+ <=> 2-Dehydropantoate + NADPH + H+ (R02472, EC 1.1.1.169). Catalysed by 2-dehydropantoate 2-reductase: FOB90_06390, FOB90_07000, FOB90_07005, FOB90_08300.
Step 4: New starting compound: L-Aspartate => beta-Alanine. L-Aspartate <=> beta-Alanine + CO2 (R00489, EC 4.1.1.11). Catalysed by aspartate 1-decarboxylase: FOB90_08315.
Step 5: (R)-Pantoate + beta-Alanine => Pantothenate. ATP + (R)-Pantoate + beta-Alanine <=> AMP + Diphosphate + Pantothenate (R02473, EC 6.3.2.1). Catalysed by pantoate--beta-alanine ligase: FOB90_08310.

[Coenzyme A biosynthesis, pantothenate => CoA (module M00120, complete in this genome)]
Step 1: Pantothenate => D-4'-Phosphopantothenate. ATP + Pantothenate <=> ADP + D-4'-Phosphopantothenate (R03018, EC 2.7.1.33). Catalysed by type II pantothenate kinase: coaW (FOB90_04315).
Step 2: D-4'-Phosphopantothenate => (R)-4'-Phosphopantothenoyl-L-cysteine. CTP + D-4'-Phosphopantothenate + L-Cysteine <=> CMP + Diphosphate + (R)-4'-Phosphopantothenoyl-L-cysteine (R04231, EC 6.3.2.5). Catalysed by phosphopantothenoylcysteine decarboxylase / phosphopantothenate---cysteine ligase: coaBC (FOB90_11750).
Step 3: (R)-4'-Phosphopantothenoyl-L-cysteine => Pantetheine 4'-phosphate. (R)-4'-Phosphopantothenoyl-L-cysteine <=> Pantetheine 4'-phosphate + CO2 (R03269, EC 4.1.1.36). Catalysed by phosphopantothenoylcysteine decarboxylase / phosphopantothenate---cysteine ligase: coaBC.
Step 4: Pantetheine 4'-phosphate <=> Dephospho-CoA. ATP + Pantetheine 4'-phosphate <=> Diphosphate + Dephospho-CoA (R03035, EC 2.7.7.3). Catalysed by pantetheine-phosphate adenylyltransferase: coaD (FOB90_11395).
Step 5: Dephospho-CoA => CoA. ATP + Dephospho-CoA <=> ADP + CoA (R00130, EC 2.7.1.24). Catalysed by dephospho-CoA kinase: FOB90_02365.

[Further reactions]
- 3-Aminopropanal => beta-Alanine. 3-Aminopropanal + NAD+ + H2O <=> beta-Alanine + NADH + H+ (R00904, EC 1.2.1.3). Catalysed by aldehyde dehydrogenase (NAD+): FOB90_04265, FOB90_05595.
- CoA + Apo-[acyl-carrier protein] => Acyl-carrier protein + Adenosine 3',5'-bisphosphate. CoA + Apo-[acyl-carrier protein] <=> Adenosine 3',5'-bisphosphate + Acyl-carrier protein (R01625, EC 2.7.8.7, 2.7.8.-). Catalysed by holo-[acyl-carrier protein] synthase: FOB90_04020; 4'-phosphopantetheinyl transferase: FOB90_08140.
- Pyruvate => (S)-2-Acetolactate. (S)-2-Acetolactate + CO2 <=> 2 Pyruvate (R00226, EC 2.2.1.6). Catalysed by acetolactate synthase I/II/III large subunit: ilvB (FOB90_03905), alsS (FOB90_08970); acetolactate synthase I/III small subunit: ilvN (FOB90_03910).
- (S)-2-Acetolactate => (R)-2,3-Dihydroxy-3-methylbutanoate. (R)-2,3-Dihydroxy-3-methylbutanoate + NADP+ <=> (S)-2-Acetolactate + NADPH + H+ (R04439, EC 1.1.1.86). Catalysed by ketol-acid reductoisomerase: ilvC (FOB90_03915).
- (R)-2,3-Dihydroxy-3-methylbutanoate => 3-Methyl-2-oxobutanoic acid. (R)-2,3-Dihydroxy-3-methylbutanoate <=> 3-Methyl-2-oxobutanoic acid + H2O (R04441, EC 4.2.1.9). Catalysed by dihydroxy-acid dehydratase: ilvD (FOB90_03900).
- Pantetheine => Pantetheine 4'-phosphate. ATP + Pantetheine <=> ADP + Pantetheine 4'-phosphate (R02971, EC 2.7.1.33). Catalysed by type II pantothenate kinase: coaW.
- N-((R)-Pantothenoyl)-L-cysteine => (R)-4'-Phosphopantothenoyl-L-cysteine. ATP + N-((R)-Pantothenoyl)-L-cysteine <=> ADP + (R)-4'-Phosphopantothenoyl-L-cysteine (R04391, EC 2.7.1.33). Catalysed by type II pantothenate kinase: coaW.

[Modules complete in this genome]
- Valine/isoleucine biosynthesis, pyruvate => valine / 2-oxobutanoate => isoleucine (M00019)
- Pantothenate biosynthesis, valine/L-aspartate => pantothenate (M00119)
- Coenzyme A biosynthesis, pantothenate => CoA (M00120)
